Purine salvage in Parabacteroides distasonis ATCC 8503

Genome GCF_000012845.1 (Bacteroidota); 3 of 5 orthologous groups present.

- XapA, Purine nucleoside phosphorylase (COG0005; EC 2.4.2.1): BDI_RS05435 (WP_008779883.1, 274 aa)
  (1) a purine D-ribonucleoside + phosphate = a purine nucleobase + alpha-D-ribose 1-phosphate. (2) a purine 2'-deoxy-D-ribonucleoside + phosphate = a purine nucleobase + 2-deoxy-alpha-D-ribose 1-phosphate
- Apt, Adenine/guanine phosphoribosyltransferases (COG0503; EC 2.4.2.7): BDI_RS07490 (WP_005855972.1, 188 aa)
  AMP + diphosphate = 5-phospho-alpha-D-ribose 1-diphosphate + adenine
- HptA, Hypoxanthine-guanine phosphoribosyltransferase (COG0634; EC 2.4.2.8): BDI_RS09500 (WP_010183721.1, 178 aa)
  IMP + diphosphate = hypoxanthine + 5-phospho-alpha-D-ribose 1-diphosphate
Not found in this genome: DeoD (COG0813), Hpt1 (COG2236)
